L-tryptophan degradation via kynurenine pathway in Roseibium marinum

Class: Amino-acid degradation. Proteins placed by automatic annotation (unreviewed entries).

Sub-pathway: L-kynurenine from L-tryptophan
Step 1 of 2: tryptophan 2,3-dioxygenase (EC 1.13.11.11). Genes: kynA (CLV41_113150, A0A2S3ULJ2)
  L-tryptophan + O2 = N-formyl-L-kynurenine [RHEA:24536]
